Pentose phosphate pathway - Corynebacterium pseudogenitalium
KEGG pathway cpsl00030
Organism: Corynebacterium pseudogenitalium (Prokaryotes > Bacteria > Actinomycetota > Corynebacterium)
The steps and any description are KEGG's general ones. This genome's genes are matched to them by orthology.
Only part of this genome's gene assignments is listed here.
Class: Metabolism > Carbohydrate metabolism

[Pentose phosphate pathway, oxidative phase, glucose-6P => ribulose-5P (module M00006, complete in this genome)]
Step 1: beta-D-Glucose 6-phosphate => D-Glucono-1,5-lactone 6-phosphate. beta-D-Glucose 6-phosphate + NADP+ <=> D-Glucono-1,5-lactone 6-phosphate + NADPH + H+ (R02736, EC 1.1.1.363, 1.1.1.49). Catalysed by glucose-6-phosphate 1-dehydrogenase: zwf (KBP54_06090). Alternatively: beta-D-Glucose 6-phosphate + NAD+ <=> D-Glucono-1,5-lactone 6-phosphate + NADH + H+ (R10907, EC 1.1.1.363). Catalysed by glucose-6-phosphate 1-dehydrogenase: zwf.
Step 2: D-Glucono-1,5-lactone 6-phosphate => 6-Phospho-D-gluconate. D-Glucono-1,5-lactone 6-phosphate + H2O <=> 6-Phospho-D-gluconate (R02035, EC 3.1.1.31). Catalysed by 6-phosphogluconolactonase: pgl (KBP54_06100).
Step 3: 6-Phospho-D-gluconate => D-Ribulose 5-phosphate. 6-Phospho-D-gluconate + NADP+ <=> D-Ribulose 5-phosphate + CO2 + NADPH + H+ (R01528, EC 1.1.1.44). Catalysed by 6-phosphogluconate dehydrogenase: gndA (KBP54_05730). Alternatively: 6-Phospho-D-gluconate + NAD+ <=> D-Ribulose 5-phosphate + CO2 + NADH + H+ (R10221, EC 1.1.1.343). Catalysed by 6-phosphogluconate dehydrogenase: gndA.

[Pentose phosphate pathway, non-oxidative phase, fructose-6P => ribose-5P (module M00007, complete in this genome)]
Step 1: D-Fructose 6-phosphate + D-Glyceraldehyde 3-phosphate <=> D-Erythrose 4-phosphate + D-Xylulose 5-phosphate (R01067, EC 2.2.1.1). Catalysed by transketolase: tkt (KBP54_06080).
Step 2: D-Erythrose 4-phosphate + D-Fructose 6-phosphate <=> Sedoheptulose 7-phosphate + D-Glyceraldehyde 3-phosphate. Sedoheptulose 7-phosphate + D-Glyceraldehyde 3-phosphate <=> D-Erythrose 4-phosphate + D-Fructose 6-phosphate (R08575, EC 2.2.1.2). Catalysed by transaldolase: tal (KBP54_06085).
Step 3: Sedoheptulose 7-phosphate + D-Glyceraldehyde 3-phosphate <=> D-Ribose 5-phosphate + D-Xylulose 5-phosphate (R01641, EC 2.2.1.1). Catalysed by transketolase: tkt.
Step 4: D-Xylulose 5-phosphate <=> D-Ribulose 5-phosphate. D-Ribulose 5-phosphate <=> D-Xylulose 5-phosphate (R01529, EC 5.1.3.1). Catalysed by ribulose-phosphate 3-epimerase: rpe (KBP54_06170).
Step 5: D-Ribulose 5-phosphate <=> D-Ribose 5-phosphate. Reaction R01056.

[Pentose phosphate pathway (Pentose phosphate cycle) (module M00004, partly present)]
Step 1: beta-D-Glucose 6-phosphate => D-Glucono-1,5-lactone 6-phosphate. Reaction R02736 (zwf), as in step 1 of module M00006. Alternatively: Reaction R10907 (zwf), as in step 1 of module M00006.
Step 2: D-Glucono-1,5-lactone 6-phosphate => 6-Phospho-D-gluconate. Reaction R02035 (pgl), as in step 2 of module M00006.
Step 3: 6-Phospho-D-gluconate => D-Ribulose 5-phosphate. Reaction R01528 (gndA), as in step 3 of module M00006. Alternatively: Reaction R10221 (gndA), as in step 3 of module M00006.
Step 4: D-Ribulose 5-phosphate <=> D-Xylulose 5-phosphate. Reaction R01529 (rpe), as in step 4 of module M00007.
Step 5: From the product of step 3: D-Ribulose 5-phosphate <=> D-Ribose 5-phosphate. Reaction R01056.
Step 6: D-Ribose 5-phosphate + D-Xylulose 5-phosphate <=> Sedoheptulose 7-phosphate + D-Glyceraldehyde 3-phosphate. Reaction R01641 (tkt), as in step 3 of module M00007.
Step 7: Sedoheptulose 7-phosphate + D-Glyceraldehyde 3-phosphate <=> D-Erythrose 4-phosphate + D-Fructose 6-phosphate. Reaction R08575 (tal), as in step 2 of module M00007.
Step 8: D-Erythrose 4-phosphate + D-Xylulose 5-phosphate <=> D-Fructose 6-phosphate + D-Glyceraldehyde 3-phosphate. Reaction R01067 (tkt), as in step 1 of module M00007.
Step 9: D-Fructose 6-phosphate <=> alpha-D-Glucose 6-phosphate. alpha-D-Glucose 6-phosphate <=> D-Fructose 6-phosphate (R13199, EC 5.3.1.9). Catalysed by glucose-6-phosphate isomerase: pgi (KBP54_03570).
Step 10: alpha-D-Glucose 6-phosphate <=> beta-D-Glucose 6-phosphate (R02739, EC 5.3.1.9). Catalysed by glucose-6-phosphate isomerase: pgi.

[Formaldehyde assimilation, ribulose monophosphate pathway (module M00345, partly present)]
Step 1: D-Ribulose 5-phosphate + Formaldehyde <=> D-arabino-Hex-3-ulose 6-phosphate. Reaction R05338.
Step 2: D-arabino-Hex-3-ulose 6-phosphate <=> D-Fructose 6-phosphate. Reaction R05339.
Step 3: D-Fructose 6-phosphate => D-Fructose 1,6-bisphosphate. ATP + D-Fructose 6-phosphate <=> ADP + D-Fructose 1,6-bisphosphate (R00756, EC 2.7.1.11). Catalysed by ATP-dependent phosphofructokinase / diphosphate-dependent phosphofructokinase: KBP54_05095.
Step 4: D-Fructose 1,6-bisphosphate <=> D-Glyceraldehyde 3-phosphate. D-Fructose 1,6-bisphosphate <=> Glycerone phosphate + D-Glyceraldehyde 3-phosphate (R01068, EC 4.1.2.13). Catalysed by fructose-bisphosphate aldolase, class II: fbaA (KBP54_09780).

[Further reactions]
* D-Ribose 5-phosphate <=> 5-Phospho-alpha-D-ribose 1-diphosphate. ATP + D-Ribose 5-phosphate <=> AMP + 5-Phospho-alpha-D-ribose 1-diphosphate (R01049, EC 2.7.6.1). Catalysed by ribose-phosphate pyrophosphokinase: KBP54_03945.
* D-Fructose 6-phosphate <=> D-Fructose 1,6-bisphosphate. Diphosphate + D-Fructose 6-phosphate <=> Orthophosphate + D-Fructose 1,6-bisphosphate (R00764, EC 2.7.1.90). Catalysed by ATP-dependent phosphofructokinase / diphosphate-dependent phosphofructokinase: KBP54_05095.
* D-Fructose 1,6-bisphosphate => D-Fructose 6-phosphate. D-Fructose 1,6-bisphosphate + H2O <=> D-Fructose 6-phosphate + Orthophosphate (R00762, EC 3.1.3.11). Catalysed by fructose-1,6-bisphosphatase II: glpX (KBP54_04085).
* alpha-D-Glucose 6-phosphate <=> beta-D-Fructose 6-phosphate (R02740, EC 5.3.1.9). Catalysed by glucose-6-phosphate isomerase: pgi.
* D-Gluconic acid => 6-Phospho-D-gluconate. ATP + D-Gluconic acid <=> ADP + 6-Phospho-D-gluconate (R01737, EC 2.7.1.12). Catalysed by gluconokinase: KBP54_05535.
* alpha-D-Ribose 1-phosphate <=> D-Ribose 5-phosphate (R01057, EC 5.4.2.2). Catalysed by phosphoglucomutase: pgm (KBP54_08975).
* 2-Deoxy-D-ribose 5-phosphate <=> D-Glyceraldehyde 3-phosphate. 2-Deoxy-D-ribose 5-phosphate <=> D-Glyceraldehyde 3-phosphate + Acetaldehyde (R01066, EC 4.1.2.4). Catalysed by deoxyribose-phosphate aldolase: deoC (KBP54_08700).

[Modules complete in this genome]
* PRPP biosynthesis, ribose-5P => PRPP (M00005)
* Pentose phosphate pathway, oxidative phase, glucose-6P => ribulose-5P (M00006)
* Pentose phosphate pathway, non-oxidative phase, fructose-6P => ribose-5P (M00007)
